Sucrose metabolism in Morganella psychrotolerans

Class: Glycan biosynthesis. Proteins placed by automatic annotation (unreviewed entries).

Other members. Genes: AYY18_03230 (A0A1B8HNU7)
